Organism: Methylophilus rhizosphaerae. Proteins placed by automatic annotation (unreviewed entries).

Sub-pathway: S-adenosyl-L-methionine from L-methionine
Step 1 of 1: methionine adenosyltransferase (EC 2.5.1.6). Genes: metK (SAMN05192566_1965, A0A1G9DTG5)
  L-methionine + ATP + H2O = S-adenosyl-L-methionine + phosphate + diphosphate [RHEA:21080]

Pathway: S-adenosyl-L-methionine biosynthesis (amino-acid biosynthesis) in Methylophilus rhizosphaerae.
